# Taurine and hypotaurine metabolism - Nitrosococcus oceani
KEGG pathway noc00430
Organism: Nitrosococcus oceani (Prokaryotes > Bacteria > other Gammaproteobacteria > Nitrosococcus)
Projected from a reference pathway through KEGG orthologs, so not all of it need apply to this organism.
Class: Metabolism > Metabolism of other amino acids

## Reactions
- Acetyl phosphate <=> Acetate. ATP + Acetate <=> ADP + Acetyl phosphate (R00315, EC 2.7.2.1). Catalysed by acetate kinase: Noc_2716.
- L-Glutamate => 2-Oxoglutarate. L-Glutamate + NAD+ + H2O <=> 2-Oxoglutarate + Ammonia + NADH + H+ (R00243, EC 1.4.1.2). Catalysed by glutamate dehydrogenase: Noc_2978.
- Taurine => 5-L-Glutamyl-taurine. (5-L-Glutamyl)-peptide + Taurine <=> Peptide + 5-L-Glutamyl-taurine (R01687, EC 2.3.2.2). Catalysed by gamma-glutamyltranspeptidase / glutathione hydrolase: Noc_0769.
- L-Alanine <=> Pyruvate. L-Alanine + NAD+ + H2O <=> Pyruvate + Ammonia + NADH + H+ (R00396, EC 1.4.1.1). Catalysed by alanine dehydrogenase: Noc_0346.
